Naloxegol Action Pathway (SMP0126335, PW127928)

Organism: Homo sapiens
Category: Drug Action

Reactions among these elements:
1. Adenosine triphosphate => cAMP + Pyrophosphate; catalysed by Adenylate cyclase type 2 (ADCY2), Adenylate cyclase bound to G(s) subunit alpha (ADCY2, GNAS), Adenylyl cyclase complex (ADCY1, ADCY2, ADCY3, ADCY5, ADCY6, ADCY7, ADCY8, ADCY9, ADCY4)
2. Adenosine triphosphate => cAMP; catalysed by Adenylate cyclase type 2 (ADCY2)

Proteins:
Beta-endorphin (POMC, P01189); Adenylate cyclase type 2 (ADCY2, Q08462); Serine/threonine-protein phosphatase PP1-beta catalytic subunit (PPP1CB, P62140); Voltage-dependent L-type calcium channel subunit beta-1 (CACNB1, Q02641); G protein-activated inward rectifier potassium channel 3 (KCNJ9, Q92806); Myosin light chain 3 (MYL3, P08590); Mu-type opioid receptor (OPRM1, P35372); Neuronal acetylcholine receptor subunit beta-2 (CHRNB2, P17787); Neuronal acetylcholine receptor subunit alpha-4 (CHRNA4, P43681); Guanine nucleotide-binding protein G(i) subunit alpha-1 (GNAI1, P63096)

Genes in the diagram:
GNB1, GNG2

Compounds and other labels in the diagram:
Acetylcholine ; Adenosine triphosphate; Calcium; Guanosine triphosphate; Inhibition; Magnesium; Manganese; Nitric oxide; Pyrophosphate; Sodium

Summary:
Naloxegol, for PEGylated naloxol, is a peripherally-selective opioid antagonist used to treat opioid-induced constipation. Its pegylated structure allows for high selectivity for peripheral opioid receptors and lack of entry into the central nervous system (through the blood-brain barrier). Naloxegol antagonizes mu, delta, and kappa opioid receptors, having a slightly better affinity to the mu receptor. Antagonism of gastrointestinal mu-opioid receptors by naloxegol inhibits opioid-induced delay of gastrointestinal transit time. This drug is only available as oral tablets. Naloxegol inhibits the mu-opioid receptor located on neurons in the intestine. This inhibits the exchange of GTP for GDP which is required to activate the G-protein complex. This prevents the Gi subunit of the mu opioid receptor from inhibiting adenylate cyclase, which can therefore continue to catalyze ATP into cAMP. cAMP increases the excitability in spinal cord pain transmission neurons which allows the patient to feel pain rather than the analgesic effects of opioids. The inhibition of Mu-type opioid receptors also prevents the Gi subunit of the mu opioid receptor from activating the inwardly rectifying potassium channel increasing K+ conductance which would cause hyperpolarization. Naloxegol also prevents the gamma subunit of the mu opioid receptor from inhibiting the N-type calcium channels on the neuron. This allows calcium to enter the neuron and depolarize. The inhibition of mu-opioid receptors prevents hyperpolarization in the neuron, allowing it to fire at a normal rate. The neuron is able to depolarize and the high concentration of calcium releases acetylcholine and nitric acid into the neuromuscular junction. Acetylcholine binds to nicotinic acetylcholine receptors on the smooth muscles of the intestines, causing muscle contraction. The nitric oxide diffuses into the myocyte and causes muscle relaxation. The rythmic action of the neurotransmitters creates the peristalsis and the good GI transit.

References:
PMID 29126136, PMID 25471070, PMID 26312011, PMID 26150678, PMID 14702039, PMID 15372022